Methionine and cysteine metabolism in Bacteroides coprophilus DSM 18228
Subsystem of AGORA2 Bacteroides coprophilus DSM 18228, a genome-scale metabolic model of Bacteroides coprophilus DSM 18228, version 2.01. It holds 15 reactions and 17 genes.

reaction | equation | compartment | EC | gene rule | PMID
S-adenosylhomocysteine nucleosidase reversible | S-Adenosyl-L-homocysteine + H2O <=> Adenine + S-Ribosyl-L-homocysteine | cytosol | 3.2.2.9 | 547042.5.peg.1746 | -
S-ribosylhomocysteine cleavage enzyme | S-Ribosyl-L-homocysteine => 4,5-dihydroxy-2,3-pentanedione + L-homocysteine | cytosol | 4.4.1.21 | 547042.5.peg.1747 | -
O-Acetyl-L-homoserine acetate-lyase | O-Acetyl-L-homoserine + Reduced thioredoxin + thiosulfate(2-) <=> Acetate + H+ + L-homocysteine + Sulfite + Oxidized thioredoxin | cytosol | 2.5.1.49 | 547042.5.peg.2157 or 547042.5.peg.2624 | -
cysteine synthase (Thiosulfate) | O-Acetyl-L-serine + Reduced thioredoxin + thiosulfate(2-) <=> Acetate + L-cysteine + H+ + Sulfite + Oxidized thioredoxin | cytosol | 2.5.1.47 | 547042.5.peg.2951 | -
L-methionine-S-oxide reductase, reversible | L-Methionine Sulfoxide + Reduced thioredoxin <=> H2O + L-methionine + Oxidized thioredoxin | cytosol | 1.8.4.13, 1.8.4.14 | 547042.5.peg.2868 | -
Methionine Adenosyltransferase | ATP + H2O + L-methionine => S-Adenosyl-L-methionine + phosphate + Diphosphate | cytosol | 2.5.1.6 | 547042.5.peg.287 | -
Cystathionine Beta-Synthase | L-homocysteine + L-serine => L-cystathionine + H2O | cytosol | 4.2.1.22 | 547042.5.2951_5.peg | -
cystathionine b-lyase | L-cystathionine + H2O => L-homocysteine + Ammonium + Pyruvate | cytosol | 4.4.1.8 | 547042.5.2630_18.peg | -
Methionine Synthase | 5-Methyltetrahydrofolate + L-homocysteine => H+ + L-methionine + 5,6,7,8-Tetrahydrofolate | cytosol | 2.1.1.13 | 547042.5.2559.peg or 547042.5.2658.peg | -
O-acetylhomoserine (thiol)-lyase | O-Acetyl-L-homoserine + Hydrogen sulfide => Acetate + H+ + L-homocysteine | cytosol | 2.5.1.49 | 547042.5.2157.peg or 547042.5.2624.peg | -
homoserine O-succinyltransferase | L-homoserine + Succinyl-CoA => CoA + O-Succinyl-L-homoserine | cytosol | 2.3.1.46 | 547042.5.2776.peg | -
O-succinylhomoserine lyase (H2S), irreversible | Hydrogen sulfide + O-Succinyl-L-homoserine => H+ + L-homocysteine + Succinate | cytosol | 4.2.99.9 | 547042.5.peg.2157 or 547042.5.peg.2624 | -
Serine acetyltransferase (EC 2.3.1.30) | Acetyl-CoA + L-serine => O-Acetyl-L-serine + CoA | cytosol | 2.3.1.30 | 547042.5.1834_1.peg or 547042.5.364_2.peg | -
cysteine synthase | O-Acetyl-L-serine + Hydrogen sulfide => Acetate + L-cysteine + H+ | cytosol | 2.5.1.47 | 547042.5.2951_5.peg | -
L-Serine Ammonia-Lyase Ec:4.3.1.17 | L-serine => Ammonium + Pyruvate | cytosol | 4.3.1.17 | 547042.5.peg.2349 | -

Genes: 547042.5.peg.1746, 547042.5.2157.peg, 547042.5.2624.peg, 547042.5.peg.2157, 547042.5.peg.2624, 547042.5.2951_5.peg, 547042.5.peg.2951, 547042.5.2630_18.peg, 547042.5.2776.peg, 547042.5.peg.287, 547042.5.2559.peg, 547042.5.2658.peg, 547042.5.peg.2868, 547042.5.peg.1747, 547042.5.1834_1.peg, 547042.5.364_2.peg, 547042.5.peg.2349